One subsystem of 16bestgem Fragilariopsis cylindrus, a genome-scale metabolic model of Fragilariopsis cylindrus: 4 reactions and 4 genes.

- GTP + H2O -> H+ + formate + 7,8-dihydroneopterin 3'-triphosphate in the cytosol. GTP cyclohydrolase I, encoded by (FRACYDRAFT_145149 and FRACYDRAFT_179413) or (FRACYDRAFT_179413).
- 7,8-dihydroneopterin 3'-triphosphate + H2O -> diphosphate + H+ + 7,8-dihydroneopterin 3'-phosphate in the cytosol. Dihydroneopterin triphosphate pyrophosphatase, encoded by FRACYDRAFT_181580.
- D-erythro-7,8-dihydroneopterin -> glycolaldehyde + 6-(hydroxymethyl)-7,8-dihydropterin in the cytosol. 2-Amino-4-hydroxy-6-(D-erythro-1,2,3-trihydroxypropyl)-7,8-, encoded by FRACYDRAFT_269865.
- 6-(hydroxymethyl)-7,8-dihydropterin + ATP -> H+ + (7,8-dihydropterin-6-yl)methyl diphosphate + AMP in the cytosol. ATP:2-amino-4-hydroxy-6-hydroxymethyl-7,8-dihydropteridine, encoded by FRACYDRAFT_269865.

Subsystem: 6-hydroxymethyl-dihydropterin diphosphate biosynthesis I